Organism: Rattus norvegicus (translated from human by orthology)

Regulation collected from pathway and interaction resources:
1. E2f4 regulates transcription of [this gene product] [HTRIdb; PMID 17531812]
2. Binding partners, no direction known: Rab1A [HPRD, SPIKE; PMID 16169070]; [this gene product] [HINT, HPRD; PMID 27793683, 10531343]

Target: Syt5
Identifier: P47861
Protein name: Synaptotagmin-5